Urate degradation in Petropleomorpha daqingensis

Class: Purine metabolism. Proteins placed by automatic annotation (unreviewed entries).

Sub-pathway: (S)-allantoin from urate
Step 1 of 3: factor independent urate hydroxylase (EC 1.7.3.3). Genes: GGQ55_001816 (A0A853CGW3)
  urate + O2 + H2O = 5-hydroxyisourate + H2O2 [RHEA:21368]
